# Tryptophan metabolism - Piliocolobus tephrosceles (Ugandan red Colobus)
KEGG pathway pteh00380
Organism: Piliocolobus tephrosceles (Ugandan red Colobus) (Eukaryotes > Animals > Mammals > Primates)
Genes are placed on KEGG's reference pathway by orthology. The organism may not use every step.
Class: Metabolism > Amino acid metabolism

Tryptophan metabolism, tryptophan => kynurenine => 2-aminomuconate (module M00038, complete in this genome):
(1) L-Tryptophan => L-Formylkynurenine. L-Tryptophan + Oxygen <=> L-Formylkynurenine (R00678, EC 1.13.11.11, 1.13.11.52). Catalysed by tryptophan 2,3-dioxygenase: TDO2 (111553366); indoleamine 2,3-dioxygenase: IDO2 (111544106), IDO1 (111544107).
(2) L-Formylkynurenine => L-Kynurenine. L-Formylkynurenine + H2O <=> Formate + L-Kynurenine (R01959, EC 3.5.1.9). Catalysed by arylformamidase: AFMID (111542354).
(3) L-Kynurenine => 3-Hydroxy-L-kynurenine. L-Kynurenine + Oxygen + NADPH + H+ <=> 3-Hydroxy-L-kynurenine + NADP+ + H2O (R01960, EC 1.14.13.9). Catalysed by kynurenine 3-monooxygenase: KMO (111545224).
(4) 3-Hydroxy-L-kynurenine => 3-Hydroxyanthranilate. 3-Hydroxy-L-kynurenine + H2O <=> 3-Hydroxyanthranilate + L-Alanine (R02668, EC 3.7.1.3). Catalysed by kynureninase: KYNU (111546148).
(5) 3-Hydroxyanthranilate => 2-Amino-3-carboxymuconate semialdehyde. 3-Hydroxyanthranilate + Oxygen <=> 2-Amino-3-carboxymuconate semialdehyde (R02665, EC 1.13.11.6). Catalysed by 3-hydroxyanthranilate 3,4-dioxygenase: HAAO (111528864).
(6) 2-Amino-3-carboxymuconate semialdehyde => 2-Aminomuconate semialdehyde. 2-Amino-3-carboxymuconate semialdehyde <=> 2-Aminomuconate semialdehyde + CO2 (R04323, EC 4.1.1.45). Catalysed by aminocarboxymuconate-semialdehyde decarboxylase: ACMSD (111527485).
(7) 2-Aminomuconate semialdehyde => 2-Aminomuconate. 2-Aminomuconate semialdehyde + NAD+ + H2O <=> 2-Aminomuconate + H+ + NADH (R03889, EC 1.2.1.32). Catalysed by aminomuconate-semialdehyde dehydrogenase: ALDH8A1 (111554940).

Melatonin biosynthesis, animals, tryptophan => serotonin => melatonin (module M00037, partly present):
(1) L-Tryptophan => 5-Hydroxy-L-tryptophan. Tetrahydrobiopterin + L-Tryptophan + Oxygen <=> 5-Hydroxy-L-tryptophan + Dihydrobiopterin + H2O (R01814, EC 1.14.16.4). Catalysed by tryptophan 5-monooxygenase: TPH2 (111552365), TPH1 (111555044).
(2) 5-Hydroxy-L-tryptophan => Serotonin. 5-Hydroxy-L-tryptophan <=> Serotonin + CO2 (R02701, EC 4.1.1.28). Catalysed by aromatic-L-amino-acid/L-tryptophan decarboxylase: DDC (111555708).
(3) Serotonin => N-Acetylserotonin. Acetyl-CoA + Serotonin <=> CoA + N-Acetylserotonin (R02911, EC 2.3.1.87). Catalysed by arylalkylamine N-acetyltransferase: AANAT (111542384).
(4) N-Acetylserotonin => Melatonin. Reaction R03130. No gene is listed for this step.

Further reactions:
L-Tryptophan => Tryptamine. L-Tryptophan <=> Tryptamine + CO2 (R00685, EC 4.1.1.105, 4.1.1.28). Catalysed by aromatic-L-amino-acid/L-tryptophan decarboxylase: DDC.
3-Hydroxyanthranilate => Cinnavalininate. 2 3-Hydroxyanthranilate + 4 Oxygen <=> Cinnavalininate + 2 Superoxide + 2 Hydrogen peroxide + 2 H+ (R02670, EC 1.11.1.6). Catalysed by catalase: CAT (111521868).
Indole-3-acetaldehyde => Indole-3-acetate. Indole-3-acetaldehyde + NAD+ + H2O <=> Indole-3-acetate + NADH + H+ (R02678, EC 1.2.1.3). Catalysed by aldehyde dehydrogenase (NAD+): ALDH3A2 (111528834), ALDH2 (111537053), ALDH1B1 (111534992); aldehyde dehydrogenase family 9 member A1: ALDH9A1 (111539280); aldehyde dehydrogenase family 7 member A1: ALDH7A1 (111529996).
L-Tryptophan => Indolepyruvate. L-Tryptophan + H2O + Oxygen <=> Indolepyruvate + Ammonia + Hydrogen peroxide (R00677, EC 1.4.3.2). Catalysed by L-amino-acid oxidase: IL4I1 (111520078).
L-Formylkynurenine => Formylanthranilate. L-Formylkynurenine + H2O <=> Formylanthranilate + L-Alanine (R03936, EC 3.7.1.3). Catalysed by kynureninase: KYNU.
Formylanthranilate => Anthranilate. Formylanthranilate + H2O <=> Formate + Anthranilate (R00988, EC 3.5.1.9). Catalysed by arylformamidase: AFMID.
L-Kynurenine => Anthranilate. L-Kynurenine + H2O <=> Anthranilate + L-Alanine (R00987, EC 3.7.1.3). Catalysed by kynureninase: KYNU.
L-Kynurenine => 4-(2-Aminophenyl)-2,4-dioxobutanoate. L-Kynurenine + 2-Oxoglutarate <=> 4-(2-Aminophenyl)-2,4-dioxobutanoate + L-Glutamate (R01956, EC 2.6.1.7). Catalysed by kynurenine---oxoglutarate transaminase / cysteine-S-conjugate beta-lyase / glutamine---phenylpyruvate transaminase: KYAT1 (111545867), KYAT3 (111540055); kynurenine/2-aminoadipate aminotransferase: AADAT (111552456).
3-Hydroxy-L-kynurenine => 4-(2-Amino-3-hydroxyphenyl)-2,4-dioxobutanoate. 3-Hydroxy-L-kynurenine + 2-Oxoglutarate <=> 4-(2-Amino-3-hydroxyphenyl)-2,4-dioxobutanoate + L-Glutamate (R04171, EC 2.6.1.7). Catalysed by kynurenine---oxoglutarate transaminase / cysteine-S-conjugate beta-lyase / glutamine---phenylpyruvate transaminase: KYAT1, KYAT3; kynurenine/2-aminoadipate aminotransferase: AADAT.
3-Hydroxykynurenamine => 4,8-Dihydroxyquinoline. 3-Hydroxykynurenamine + Oxygen <=> 4,8-Dihydroxyquinoline + Ammonia + Hydrogen peroxide (R04907, EC 1.4.3.4). Catalysed by monoamine oxidase: 111536409, MAOB (111536420).
2-Oxoadipate => Glutaryl-CoA. 2-Oxoadipate + CoA + NAD+ <=> Glutaryl-CoA + CO2 + NADH + H+ (R01933, EC 1.2.1.-). Catalysed by dihydrolipoyl dehydrogenase: DLD (111520374); 2-oxoglutarate dehydrogenase E2 component (dihydrolipoamide succinyltransferase): DLST (111520963); 2-oxoadipate dehydrogenase E1 component: DHTKD1 (111550054).
Glutaryl-CoA => Crotonoyl-CoA. Glutaryl-CoA + Electron-transferring flavoprotein <=> Crotonoyl-CoA + Reduced electron-transferring flavoprotein + CO2 (R02488, EC 1.3.8.6). Catalysed by glutaryl-CoA dehydrogenase: GCDH (111523873).
Crotonoyl-CoA => (S)-3-Hydroxybutanoyl-CoA. (S)-3-Hydroxybutanoyl-CoA <=> Crotonoyl-CoA + H2O (R03026, EC 4.2.1.17). Catalysed by enoyl-CoA hydratase: ECHS1 (111522077); enoyl-CoA hydratase / 3-hydroxyacyl-CoA dehydrogenase / 3,2-trans-enoyl-CoA isomerase: EHHADH (111523217); enoyl-CoA hydratase / long-chain 3-hydroxyacyl-CoA dehydrogenase: HADHA (111554430).
(S)-3-Hydroxybutanoyl-CoA => Acetoacetyl-CoA. (S)-3-Hydroxybutanoyl-CoA + NAD+ <=> Acetoacetyl-CoA + NADH + H+ (R01975, EC 1.1.1.35). Catalysed by 3-hydroxyacyl-CoA dehydrogenase: HADH (111547879); enoyl-CoA hydratase / 3-hydroxyacyl-CoA dehydrogenase / 3,2-trans-enoyl-CoA isomerase: EHHADH.
Acetoacetyl-CoA => Acetyl-CoA. 2 Acetyl-CoA <=> CoA + Acetoacetyl-CoA (R00238, EC 2.3.1.9). Catalysed by acetyl-CoA C-acetyltransferase: ACAT2 (111547337), ACAT1 (111540101).
5-Hydroxy-L-tryptophan => 5-Hydroxy-N-formylkynurenine. 5-Hydroxy-L-tryptophan + Oxygen <=> 5-Hydroxy-N-formylkynurenine (R02702, EC 1.13.11.52). Catalysed by indoleamine 2,3-dioxygenase: IDO2, IDO1.
5-Hydroxy-N-formylkynurenine => 5-Hydroxykynurenine. 5-Hydroxy-N-formylkynurenine + H2O <=> 5-Hydroxykynurenine + Formate (R04911, EC 3.5.1.9). Catalysed by arylformamidase: AFMID.
5-Hydroxykynurenine => 5-Hydroxykynurenamine. 5-Hydroxykynurenamine + CO2 <=> 5-Hydroxykynurenine (R04909, EC 4.1.1.28). Catalysed by aromatic-L-amino-acid/L-tryptophan decarboxylase: DDC.
5-Hydroxykynurenamine => 4,6-Dihydroxyquinoline. 5-Hydroxykynurenamine + H2O + Oxygen <=> 4,6-Dihydroxyquinoline + Ammonia + Hydrogen peroxide + H2O (R04908, EC 1.4.3.4). Catalysed by monoamine oxidase: 111536409, MAOB.
Serotonin => 5-Hydroxyindoleacetaldehyde. Serotonin + H2O + Oxygen <=> 5-Hydroxyindoleacetaldehyde + Ammonia + Hydrogen peroxide (R02908, EC 1.4.3.4). Catalysed by monoamine oxidase: 111536409, MAOB.
5-Hydroxyindoleacetaldehyde => 5-Hydroxyindoleacetate. 5-Hydroxyindoleacetaldehyde + NAD+ + H2O <=> 5-Hydroxyindoleacetate + H+ + NADH (R04903, EC 1.2.1.3). Catalysed by aldehyde dehydrogenase (NAD+): ALDH3A2, ALDH2, ALDH1B1; aldehyde dehydrogenase family 9 member A1: ALDH9A1; aldehyde dehydrogenase family 7 member A1: ALDH7A1.
5-Hydroxyindoleacetaldehyde => 5-Hydroxyindoleacetate. 5-Hydroxyindoleacetaldehyde + Oxygen + H2O <=> 5-Hydroxyindoleacetate + Hydrogen peroxide (R04904, EC 1.2.3.1). Catalysed by aldehyde oxidase: 111546911, 111546926.
Serotonin => Formyl-5-hydroxykynurenamine. Serotonin + Oxygen <=> Formyl-5-hydroxykynurenamine (R02909, EC 1.13.11.52). Catalysed by indoleamine 2,3-dioxygenase: IDO2, IDO1.
Serotonin => N-Methylserotonin. S-Adenosyl-L-methionine + Serotonin <=> S-Adenosyl-L-homocysteine + N-Methylserotonin (R02910, EC 2.1.1.49). Catalysed by methyltransferase: INMT (111522205).
Melatonin => Formyl-N-acetyl-5-methoxykynurenamine. Melatonin + Oxygen <=> Formyl-N-acetyl-5-methoxykynurenamine (R03628, EC 1.13.11.52). Catalysed by indoleamine 2,3-dioxygenase: IDO2, IDO1.
Melatonin => 6-Hydroxymelatonin. Melatonin + [Reduced NADPH---hemoprotein reductase] + Oxygen <=> 6-Hydroxymelatonin + [Oxidized NADPH---hemoprotein reductase] + H2O (R03629, EC 1.14.14.1). Catalysed by cytochrome P450 family 1 subfamily A1: CYP1A1 (111529702); cytochrome P450 family 1 subfamily A2: CYP1A2 (111529709); cytochrome P450 family 1 subfamily B1: CYP1B1 (111545371).
Tryptamine => Indole-3-acetaldehyde. Tryptamine + H2O + Oxygen <=> Indole-3-acetaldehyde + Ammonia + Hydrogen peroxide (R02173, EC 1.4.3.22, 1.4.3.4). Catalysed by monoamine oxidase: 111536409, MAOB; diamine oxidase: AOC1 (111551462).
Tryptamine => N-Methyltryptamine. S-Adenosyl-L-methionine + Tryptamine <=> S-Adenosyl-L-homocysteine + N-Methyltryptamine (R02174, EC 2.1.1.49). Catalysed by methyltransferase: INMT.

Compounds on the reference map, across all species:
Acetyl-CoA; L-Tryptophan; Anthranilate; 2-Oxoadipate; L-Kynurenine; Indolepyruvate; Acetoacetyl-CoA; Tryptamine; Indole; Glutaryl-CoA; 3-Hydroxyanthranilate; Indole-3-acetaldehyde; 5-Hydroxy-L-tryptophan; Serotonin; Crotonoyl-CoA; Indole-3-acetate; Indole-3-ethanol; N-Acetylserotonin; 7,8-Dihydroxykynurenate; (S)-3-Hydroxybutanoyl-CoA; 7,8-Dihydro-7,8-dihydroxykynurenate; 4-(2-Aminophenyl)-2,4-dioxobutanoate; Melatonin; 4-Hydroxy-2-quinolinecarboxylic acid; 2-Aminophenol; 2-Aminophenoxazin-3-one; N-Acetylisatin; 2-Aminomuconate; N-Acetylindoxyl; Xanthurenic acid; (Indol-3-yl)acetamide; L-Formylkynurenine; 2,3-Dihydroxyindole; Indole-3-acetaldehyde oxime; 3-Indoleacetonitrile; 3-Hydroxy-L-kynurenine; (Indol-3-yl)glycolaldehyde; gamma-Oxalocrotonate; 2-Formylaminobenzaldehyde; Quinolinate; 2-Aminomuconate semialdehyde; 2-Amino-3-carboxymuconate semialdehyde; 5-Hydroxyindoleacetaldehyde; 5-Hydroxyindoleacetate; 3-Hydroxykynurenamine; 4,8-Dihydroxyquinoline; 5-Hydroxykynurenamine; 4,6-Dihydroxyquinoline; Cinnavalininate; 5-(3'-Carboxy-3'-oxopropenyl)-4,6-dihydroxypicolinate; Formyl-N-acetyl-5-methoxykynurenamine; 6-Hydroxymelatonin; 3-Methylindolepyruvate; 4-(2-Amino-3-hydroxyphenyl)-2,4-dioxobutanoate; 5-Hydroxyindolepyruvate; Formyl-5-hydroxykynurenamine; 5-Hydroxy-N-formylkynurenine; 5-Hydroxykynurenine; 4-(2-Amino-5-hydroxyphenyl)-2,4-dioxobutanoate; Formylanthranilate; 5-(2'-Formylethyl)-4,6-dihydroxypicolinate; 5-(2'-Carboxyethyl)-4,6-dihydroxypicolinate; 5-(3'-Carboxy-3'-oxopropyl)-4,6-dihydroxypicolinate; Indoxyl; 5-Methoxytryptamine; 5-Methoxyindoleacetate; 6-Hydroxykynurenate; 8-Methoxykynurenate; 3-Methoxyanthranilate; 5-Hydroxyindoleacetylglycine; 3-Methyldioxyindole; 2-Formaminobenzoylacetate; Glucobrassicin; N-Methylserotonin; N-Methyltryptamine; Skatole; Picolinic acid; Indolylmethylthiohydroximate; Indolylmethyl-desulfoglucosinolate; S-(Indolylmethylthiohydroximoyl)-L-cysteine; N-Hydroxyl-tryptamine; (R)-(Indol-3-yl)lactate; 2-Oxoindole-3-acetate

Modules complete in this genome:
Tryptophan metabolism, tryptophan => kynurenine => 2-aminomuconate (M00038)
NAD biosynthesis, tryptophan => quinolinate => NAD (M00912)

Related pathways:
Glycolysis / Gluconeogenesis; Phenylalanine, tyrosine and tryptophan biosynthesis; Nicotinate and nicotinamide metabolism
